A KEGG organism pathway
Organism: Polaromonas vacuolata (Prokaryotes > Bacteria > Betaproteobacteria > Polaromonas)
The steps and any description are KEGG's general ones. This genome's genes are matched to them by orthology.

Genes:
  ftsH_1 (HC248_01905): ATP-dependent zinc metalloprotease FtsH [K13525]
  htpG (HC248_00332): Chaperone protein HtpG [K04079]
  HC248_01906: hypothetical protein [K13993]
  HC248_02218: hypothetical protein [K13993]

The pathway described above: Protein processing in endoplasmic reticulum - Polaromonas vacuolata
KEGG pathway pvac04141
Class: Genetic Information Processing > Folding, sorting and degradation

The endoplasmic reticulum (ER) is a subcellular organelle where proteins are folded with the help of lumenal chaperones. Newly synthesized peptides enter the ER via the sec61 pore and are glycosylated. Correctly folded proteins are packaged into transport vesicles that shuttle them to the Golgi complex. Misfolded proteins are retained within the ER lumen in complex with molecular chaperones. Proteins that are terminally misfolded bind to BiP and are directed toward degradation through the proteasome in a process called ER-associated degradation (ERAD). Accumulation of misfolded proteins in the ER causes ER stress and activates a signaling pathway called the unfolded protein response (UPR). In certain severe situations, however, the protective mechanisms activated by the UPR are not sufficient to restore normal ER function and cells die by apoptosis.
